Redox homeostasis > thiol-based redox regulation > thioredoxin reductase activities > ferredoxin-dependent thioredoxin reductase (FTR) complex
Saccharum spontaneum, MapMan bin assignment (PLAZA 5.0)

Identifier: 10.4.1.2
Parent bin: Redox homeostasis > thiol-based redox regulation > thioredoxin reductase activities
Child terms with annotated genes: Redox homeostasis > thiol-based redox regulation > thioredoxin reductase activities > ferredoxin-dependent thioredoxin reductase (FTR) complex > subunit alpha (4); Redox homeostasis > thiol-based redox regulation > thioredoxin reductase activities > ferredoxin-dependent thioredoxin reductase (FTR) complex > subunit beta (2)

Redox homeostasis > thiol-based redox regulation > thioredoxin reductase activities > ferredoxin-dependent thioredoxin reductase (FTR) complex > subunit alpha (4):
Sspon.04G0007570-1A Sspon.04G0007570-2C Sspon.05G0006690-2B Sspon.05G0006690-1A

Redox homeostasis > thiol-based redox regulation > thioredoxin reductase activities > ferredoxin-dependent thioredoxin reductase (FTR) complex > subunit beta (2):
- Sspon.08G0012260-3D
- Sspon.08G0012250-2C
